Organism: Actinobacillus lignieresii. Proteins placed by automatic annotation (unreviewed entries).

Sub-pathway: sn-glycerol 3-phosphate from glycerol
Step 1 of 1: glycerol kinase (EC 2.7.1.30). Genes: glpK (NCTC4191_00983, A0A380TXV9)
  glycerol + ATP = sn-glycerol 3-phosphate + ADP + H(+) [RHEA:21644]

Sub-pathway: glycerone phosphate from sn-glycerol 3-phosphate (anaerobic route)
Step 1 of 1: glycerol-3-phosphate dehydrogenase (EC 1.1.5.3). Genes: glpA (NCTC4191_00979, A0A380TW51), glpB (NCTC4191_00978, A0A380TY71)
  a quinone + sn-glycerol 3-phosphate = dihydroxyacetone phosphate + a quinol [RHEA:18977]

Pathway: glycerol degradation via glycerol kinase pathway (polyol metabolism) in Actinobacillus lignieresii.
